Carotenoid biosynthesis - Fusarium venenatum
KEGG pathway fvn00906
Organism: Fusarium venenatum (Eukaryotes > Fungi > Ascomycetes > Sordariomycetes)
The steps and any description are KEGG's general ones. This genome's genes are matched to them by orthology.
Class: Metabolism > Metabolism of terpenoids and polyketides

## Lycopene biosynthesis, geranylgeranyl-PP => lycopene (module M00097, complete in this genome)
(1) Geranylgeranyl diphosphate => Prephytoene diphosphate. 2 Geranylgeranyl diphosphate <=> Diphosphate + Prephytoene diphosphate (R02065, EC 2.5.1.32). Catalysed by 15-cis-phytoene synthase / lycopene beta-cyclase: FVRRES_05980.
(2) Prephytoene diphosphate => 15-cis-Phytoene. Prephytoene diphosphate <=> Diphosphate + 15-cis-Phytoene (R04218, EC 2.5.1.32). Catalysed by 15-cis-phytoene synthase / lycopene beta-cyclase: FVRRES_05980.
(3) 15-cis-Phytoene => 15,9'-dicis-Phytofluene. Reaction R09653. No gene is listed for this step.
(4) 15,9'-dicis-Phytofluene => 9,15,9'-tricis-zeta-Carotene. Reaction R09654. No gene is listed for this step.
(5) 9,15,9'-tricis-zeta-Carotene => 9,9'-dicis-zeta-Carotene. Reaction R09655. No gene is listed for this step.
(6) 9,9'-dicis-zeta-Carotene => 7,9,9'-tricis-Neurosporene. Reaction R09656. No gene is listed for this step.
(7) 7,9,9'-tricis-Neurosporene => 7,9,7',9'-tetracis-Lycopene. Reaction R09658. No gene is listed for this step.
(8) 7,9,7',9'-tetracis-Lycopene => Lycopene. Reaction R07512. No gene is listed for this step.
(9) From the product of step 2: 15-cis-Phytoene => all-trans-Phytofluene. 15-cis-Phytoene + Acceptor <=> all-trans-Phytofluene + Reduced acceptor (R09692, EC 1.3.99.30). Catalysed by phytoene desaturase (3,4-didehydrolycopene-forming): FVRRES_05979.
(10) all-trans-Phytofluene => all-trans-zeta-Carotene. all-trans-Phytofluene + Acceptor <=> all-trans-zeta-Carotene + Reduced acceptor (R04787, EC 1.3.99.30). Catalysed by phytoene desaturase (3,4-didehydrolycopene-forming): FVRRES_05979.
(11) all-trans-zeta-Carotene => all-trans-Neurosporene. all-trans-zeta-Carotene + Reduced acceptor + Oxygen <=> all-trans-Neurosporene + 2 H2O + Acceptor (R04798, EC 1.3.99.30). Catalysed by phytoene desaturase (3,4-didehydrolycopene-forming): FVRRES_05979.
(12) all-trans-Neurosporene => Lycopene. all-trans-Neurosporene + Reduced acceptor + Oxygen <=> Lycopene + Acceptor + 2 H2O (R04800, EC 1.3.99.30). Catalysed by phytoene desaturase (3,4-didehydrolycopene-forming): FVRRES_05979.

## Neurosporaxanthin biosynthesis, fungi, lycopene => neurosporaxanthin (module M01042, complete in this genome)
(1) Lycopene => 3,4-Dehydrolycopene. Lycopene + Reduced acceptor + Oxygen <=> 3,4-Dehydrolycopene + Acceptor + H2O (R07518, EC 1.3.99.30). Catalysed by phytoene desaturase (3,4-didehydrolycopene-forming): FVRRES_05979.
(2) 3,4-Dehydrolycopene <=> Torulene (R10508, EC 5.5.1.19). Catalysed by 15-cis-phytoene synthase / lycopene beta-cyclase: FVRRES_05980.
(3) Torulene => 4'-Apo-beta,psi-caroten-4'-al. Torulene + Oxygen <=> 4'-Apo-beta,psi-caroten-4'-al + 3-Methyl-2-butenal (R09782, EC 1.13.11.59). Catalysed by torulene dioxygenase: FVRRES_03062.
(4) 4'-Apo-beta,psi-caroten-4'-al => Neurosporaxanthin. 4'-Apo-beta,psi-caroten-4'-al + NAD+ + H2O <=> Neurosporaxanthin + NADH + H+ (R09783, EC 1.2.1.82). Catalysed by beta-apo-4'-carotenal oxygenase: FVRRES_03365.

## Further reactions
- Lycopene <=> gamma-Carotene (R05341, EC 5.5.1.19). Catalysed by 15-cis-phytoene synthase / lycopene beta-cyclase: FVRRES_05980.
- gamma-Carotene <=> beta-Carotene (R03824, EC 5.5.1.19). Catalysed by 15-cis-phytoene synthase / lycopene beta-cyclase: FVRRES_05980.
- Prephytoene diphosphate => 15-cis-Phytoene. Prephytoene diphosphate <=> all-trans-Phytoene + Diphosphate (R07270, EC 2.5.1.32). Catalysed by 15-cis-phytoene synthase / lycopene beta-cyclase: FVRRES_05980.

## Modules complete in this genome
- Lycopene biosynthesis, geranylgeranyl-PP => lycopene (M00097)
- Neurosporaxanthin biosynthesis, fungi, lycopene => neurosporaxanthin (M01042)
